Heme biosynthesis in Sulfuracidifex tepidarius IC-007

Genome GCF_008326385.1 (Crenarchaeota); 7 of 14 orthologous groups present.

- GlnS, Glutamyl-tRNA synthetase (COG0008; EC 6.1.1.17): F1551_RS08835 (WP_149528639.1, 571 aa)
- HemA, Glutamyl-tRNA reductase (COG0373; EC 1.2.1.70): F1551_RS08455 (WP_149528620.1, 431 aa)
- HemL, Glutamate-1-semialdehyde aminotransferase (COG0001; EC 5.4.3.8): F1551_RS08445 (WP_149528618.1, 417 aa), F1551_RS10870 (WP_162302139.1, 436 aa)
- HemB, Delta-aminolevulinic acid dehydratase (porphobilinogen synthase) (COG0113; EC 4.2.1.24): F1551_RS08450 (WP_149528619.1, 336 aa)
- HemC, Porphobilinogen deaminase (COG0181; EC 2.5.1.61): F1551_RS08440 (WP_054844850.1, 295 aa)
- HemD, Uroporphyrinogen-III synthase (COG1587; EC 4.2.1.75): F1551_RS08435 (WP_162204956.1, 228 aa)
- CysG2, Siroheme synthase (precorrin-2 oxidase/ferrochelatase domain) (COG1648; EC 1.3.1.76): F1551_RS08460 (WP_054844847.1, 230 aa)
Not found in this genome: HemE (COG0407), HemF (COG0408), HemN (COG0635), FldA (COG0716), HemY (COG1232), HemJ (COG1981), HemH (COG0276)
